# Exopolysaccharide biosynthesis - Psychrobacillus glaciei
KEGG pathway psyo00543
Organism: Psychrobacillus glaciei (Prokaryotes > Bacteria > Bacilli > Psychrobacillus)
Derived from the reference map by orthology, which does not show that the pathway is active here.
Class: Metabolism > Glycan biosynthesis and metabolism

Genes:
- PB01_04605: undecaprenyl/decaprenyl-phosphate alpha-N-acetylglucosaminyl 1-phosphate transferase [K02851; EC 2.7.8.33, 2.7.8.35]
- PB01_06135: MBOAT family protein [K19294]
- PB01_06140: hypothetical protein [K19295]
- cysE (PB01_19975): serine O-acetyltransferase [K00640; EC 2.3.1.30]
